Organism: Saccharothrix ecbatanensis. Proteins placed by automatic annotation (unreviewed entries).

Sub-pathway: acetyl-CoA from acetate
Step 1 of 2: acetate kinase (EC 2.7.2.1). Genes: ackA (F4560_000937, A0A7W9HF64), ackA (F4560_001407, A0A7W9HGP7)
  acetate + ATP = acetyl phosphate + ADP [RHEA:11352]

Pathway: acetyl-CoA biosynthesis (metabolic intermediate biosynthesis) in Saccharothrix ecbatanensis.
